Protein biosynthesis > ribosome biogenesis > small ribosomal subunit (SSU) > SSU processome > pre-40S ribosomal subunit nuclear assembly > MPP10 module > assembly factor (Mpp10)
Malus domestica, MapMan bin assignment (PLAZA 5.0)

Identifier: 17.1.3.2.1.1.3
Parent bin: Protein biosynthesis > ribosome biogenesis > small ribosomal subunit (SSU) > SSU processome > pre-40S ribosomal subunit nuclear assembly > MPP10 module

Genes assigned to this bin (3):
- MD06G1172400
- MD14G1178200
- MD01G1006000
